# Lrp8
Organism: Rattus norvegicus (translated from human by orthology)
Identifier: D3ZE75

Regulation collected from pathway and interaction resources:
Reln activates Lrp8 [AlzPathway, BioGRID, CellChatDB, CellPhoneDB, CellTalkDB, Cui2007, EMBRACE, Fantom5, HINT, HPMR, HPRD, ICELLNET, Ramilowski2015, STRING, Wang, connectomeDB2020, iTALK; PMID 16504486, 10571240, 12167620, 12670700, 12899622, 23951306, 28446613, 14578885, 17548821, 21844191, 28123028, 10571241]
Lrpap1 (Alpha-2-macroglobulin receptor-associated protein) acts on Lrp8 [BioGRID, CellTalkDB, Cellinker, EMBRACE, Fantom5, HINT, HPRD, ICELLNET, Ramilowski2015, Wang, connectomeDB2020, iTALK; PMID 10231386, 12899622, 16101684, 20223215, 33961781, 10571241]
A0A8I6ACI7 activates Lrp8 [AlzPathway, BioGRID, CellTalkDB, EMBRACE, Fantom5, HINT, HPMR, HPRD, Ramilowski2015, STRING, Wang, connectomeDB2020, iTALK; PMID 16504486, 12167620, 12950167, 8626535]
Apob (Apolipoprotein B-100) acts on Lrp8 [CellTalkDB, EMBRACE, Fantom5, STRING, iTALK; PMID 32196115]
Fyn activates Lrp8 [SIGNOR, Wang; PMID 25340851]
Mylip (E3 ubiquitin-protein ligase MYLIP) inhibits Lrp8 [SIGNOR; PMID 20427281]
Ncstn (Nicastrin) acts on Lrp8 [Cellinker; PMID 16973241]
Pcsk9 (Proprotein convertase subtilisin/kexin type 9) acts on Lrp8 [Cellinker; PMID 29209441]
Spon1 acts on Lrp8 [connectomeDB2020; PMID 21488757]
A0A0G2JSI8 regulates transcription of Lrp8 [HTRIdb; PMID 20610535]
Hic1 represses transcription of Lrp8 [SIGNOR, TRRUST, DoRothEA confidence D; PMID 24076391]
Binding partners, no direction known: Apc [DIP, Lit-BM-17; PMID 19116273]; Snx17 [HINT, HPRD; PMID 12169628, 24705369]